L-isoleucine biosynthesis in Trichormus variabilis ATCC 29413

Class: Amino-acid biosynthesis. Proteins placed by automatic annotation (unreviewed entries).

Sub-pathway: 2-oxobutanoate from L-threonine
Step 1 of 1: threonine ammonia-lyase (EC 4.3.1.19). Genes: ilvA (Ava_0676, Q3MFD6)
  L-threonine = 2-oxobutanoate + NH4(+) [RHEA:22108]

Sub-pathway: 2-oxobutanoate from pyruvate
Step 1 of 3: (R)-citramalate synthase (EC 2.3.3.21). Genes: Ava_3216 (Q3M862)
  pyruvate + acetyl-CoA + H2O = (3R)-citramalate + CoA + H(+) [RHEA:19045]

Sub-pathway: L-isoleucine from 2-oxobutanoate
Step 1 of 4: acetolactate synthase (EC 2.2.1.6). Genes: Ava_2757 (Q3M9G6), Ava_2035 (Q3MBH9)
  2 pyruvate + H(+) = (2S)-2-acetolactate + CO2 [RHEA:25249]
Step 3 of 4: dihydroxy-acid dehydratase (EC 4.2.1.9). Genes: ilvD (Ava_B0062, Q3M2L0), ilvD (Ava_0023, Q3MH87)
  (2R,3R)-2,3-dihydroxy-3-methylpentanoate = (S)-3-methyl-2-oxopentanoate + H2O [RHEA:27694]
  (2R)-2,3-dihydroxy-3-methylbutanoate = 3-methyl-2-oxobutanoate + H2O [RHEA:24809]
